One subsystem of EMBL GEMs Desulfofustis glycolicus DSM 9705, a genome-scale metabolic model of Desulfofustis glycolicus DSM 9705: 21 reactions and 32 genes.
The model file names no subsystems; reactions are grouped by the subsystem or pathway that their identifiers have in BiGG, VMH, KEGG or MetaCyc, so a group may be only a fragment of its pathway.

1. 3-deoxy-D-arabino-heptulosonate 7-phosphate synthetase, EC 2.5.1.54
   D-Erythrose 4-phosphate + H2O + Phosphoenolpyruvate => 2-Dehydro-3-deoxy-D-arabino-heptonate 7-phosphate + Phosphate  (cytosol)
   Genes: WP_073376202.1

2. 3-dehydroquinate synthase, EC 4.2.3.4
   2-Dehydro-3-deoxy-D-arabino-heptonate 7-phosphate => 3-Dehydroquinate + Phosphate  (cytosol)
   Genes: WP_073377142.1

3. 3-dehydroquinate dehydratase, irreversible, EC 4.2.1.10
   3-Dehydroquinate => 3-Dehydroshikimate + H2O  (cytosol)
   Genes: WP_073372975.1

4. Shikimate dehydrogenase, EC 1.1.1.282
   3-Dehydroshikimate + H+ + NADPH <=> NADP+ + Shikimate  (cytosol)
   Genes: WP_073374211.1

5. Shikimate kinase, EC 2.7.1.71
   ATP + Shikimate => ADP + H+ + Shikimate 5-phosphate  (cytosol)
   Genes: WP_073374644.1 or WP_073376550.1 or WP_073378484.1

6. 3-phosphoshikimate 1-carboxyvinyltransferase, EC 2.5.1.19
   Phosphoenolpyruvate + Shikimate 5-phosphate <=> 5-O-(1-Carboxyvinyl)-3-phosphoshikimate + Phosphate  (cytosol)
   Genes: WP_073374212.1

7. Chorismate synthase, EC 4.2.3.5
   5-O-(1-Carboxyvinyl)-3-phosphoshikimate => Chorismate + Phosphate  (cytosol)
   Genes: WP_073373024.1

8. Anthranilate synthase, EC 4.1.3.27
   Chorismate + L-Glutamine => Anthranilate + L-Glutamate + H+ + Pyruvate  (cytosol)
   Genes: WP_073378182.1 or (WP_073378182.1 and WP_084540750.1)

9. Anthranilate phosphoribosyltransferase, EC 2.4.2.18
   Anthranilate + 5-Phospho-alpha-D-ribose 1-diphosphate => Diphosphate + N-(5-Phospho-D-ribosyl)anthranilate  (cytosol)
   Genes: WP_073378180.1 or WP_073378182.1

10. Phosphoribosylanthranilate isomerase (irreversible), EC 5.3.1.24
   N-(5-Phospho-D-ribosyl)anthranilate => 1-(2-Carboxyphenylamino)-1-deoxy-D-ribulose 5-phosphate  (cytosol)
   Genes: WP_073373837.1 or WP_073378177.1

11. Indole-3-glycerol-phosphate synthase, EC 4.1.1.48
   1-(2-Carboxyphenylamino)-1-deoxy-D-ribulose 5-phosphate + H+ => C'-(3-Indolyl)-glycerol 3-phosphate + CO2 + H2O  (cytosol)
   Genes: WP_073378179.1

12. Tryptophan synthase (indoleglycerol phosphate), EC 4.2.1.20
   C'-(3-Indolyl)-glycerol 3-phosphate + L-Serine => Glyceraldehyde 3-phosphate + H2O + L-Tryptophan  (cytosol)
   Genes: WP_073379092.1 or (WP_073375401.1 and WP_073379091.1) or (WP_073379091.1 and WP_073379092.1)

13. Tryptophan synthase (indoleglycerol phosphate), EC 4.2.1.20
   C'-(3-Indolyl)-glycerol 3-phosphate => Glyceraldehyde 3-phosphate + Indole  (cytosol)
   Genes: WP_073379091.1

14. Tryptophan synthase (indole), EC 4.2.1.20
   Indole + L-Serine => H2O + L-Tryptophan  (cytosol)
   Genes: WP_073375401.1 or WP_073379092.1

15. Phenylalanine transaminase, EC 2.6.1.9
   2-Oxoglutarate + L-Phenylalanine <=> L-Glutamate + Phenylpyruvate  (cytosol)
   Genes: WP_073373131.1 or WP_073374010.1 or WP_073375692.1 or WP_073376255.1 or WP_073377325.1 or WP_073377567.1 or WP_073378206.1 or WP_073379071.1 or WP_073379272.1

16. Tyrosine transaminase, EC 2.6.1.1, 2.6.1.5, 2.6.1.57
   2-Oxoglutarate + L-Tyrosine <=> 3-(4-Hydroxyphenyl)pyruvate + L-Glutamate  (cytosol)
   Genes: WP_073373131.1 or WP_073374010.1 or WP_073375692.1 or WP_073376255.1 or WP_073377325.1 or WP_073377567.1 or WP_073379071.1 or WP_073379272.1

17. Indolepyruvate ferredoxin oxidoreductase (hydroxyphenylpyvurate)
   3-(4-Hydroxyphenyl)pyruvate + CoA + Ferredoxin (oxidized form 4:2) <=> CO2 + H+ + 4 Hydroxyphenylacetyl CoA C29H42N7O18P3S + Ferredoxin (reduced form 4:2)  (cytosol)
   Genes: (WP_073377344.1 and WP_084540697.1) or (WP_073379379.1 and WP_073379381.1)

18. Indolepyruvate ferredoxin oxidoreductase (phenylpyvurate)
   CoA + Phenylpyruvate + Ferredoxin (oxidized form 4:2) <=> CO2 + H+ + Phenylacetyl-CoA + Ferredoxin (reduced form 4:2)  (cytosol)
   Genes: (WP_073377344.1 and WP_084540697.1) or (WP_073379379.1 and WP_073379381.1)

19. Indolepyruvate ferredoxin oxidoreductase
   CoA + Indolepyruvate + Ferredoxin (oxidized form 4:2) <=> CO2 + H+ + Ferredoxin (reduced form 4:2) + S-2-(indol-3-yl)acetyl-CoA  (cytosol)
   Genes: (WP_073377344.1 and WP_084540697.1) or (WP_073379379.1 and WP_073379381.1)

20. Chorismate mutase, EC 5.4.99.5
   Chorismate => Prephenate  (cytosol)
   Genes: WP_073376691.1

21. Prephenate dehydratase, EC 4.2.1.91
   H+ + Prephenate => CO2 + H2O + Phenylpyruvate  (cytosol)
   Genes: WP_073376691.1

Genes: WP_073378180.1, WP_073378182.1, WP_084540750.1, WP_073376691.1, WP_073373024.1, WP_073376202.1, WP_073377142.1, WP_073372975.1, WP_073378179.1, WP_073377344.1, WP_084540697.1, WP_073379379.1, WP_073379381.1, WP_073373131.1, WP_073374010.1, WP_073375692.1, WP_073376255.1, WP_073377325.1, WP_073377567.1, WP_073378206.1, WP_073379071.1, WP_073379272.1, WP_073373837.1, WP_073378177.1, WP_073374212.1, WP_073374211.1, WP_073374644.1, WP_073376550.1, WP_073378484.1, WP_073379092.1, WP_073375401.1, WP_073379091.1

Subsystem: Tyrosine, Tryptophan, and Phenylalanine Metabolism